Post-transcriptional silencing by small RNAs

Organism: Bos taurus
Source: Reactome R-BTA-426496; GO: regulatory ncRNA-mediated post-transcriptional gene silencing (GO:0035194)

Inferred computationally, by protein orthology, from the curated human pathway; names of forms and residue numbers follow that pathway's proteins.

Parent pathway: Gene Silencing by RNA

Evidence (PubMed): 19412884, 15260970, 17632058, 17197185, 19477631, 12154197, 17560368, 15284456, 19239886, 18692607, 26077373, 17128271, 19174539, 19330724, 16510870

Steps (the source gives no order):

(1) Nonendonucleolytic RISC binds exactly matching target RNAs
Inputs: TNRC6 (GW182) + RNA (exact match) + Nonendonucleolytic RISC
Outputs: TNRC6:Nonendonucleolytic RISC:Target RNA (exact match)
Takes place in: cytosol
Where:
  TNRC6 (GW182) = any of TNRC6A, TNRC6B, TNRC6C
  Nonendonucleolytic RISC = any of AGO1:miRNA, AGO1:siRNA, AGO3:miRNA, AGO3:siRNA, AGO4:miRNA, AGO4:siRNA
  AGO1:miRNA = complex of AGO1, Ghost homologue of miRNA
  AGO1:siRNA = complex of AGO1, siRNA
  AGO3:miRNA = complex of AGO3, Ghost homologue of miRNA
  AGO3:siRNA = complex of AGO3, siRNA
  AGO4:miRNA = complex of AGO4, Ghost homologue of miRNA
  AGO4:siRNA = complex of AGO4, siRNA
  TNRC6:Nonendonucleolytic RISC:Target RNA (exact match) = complex of TNRC6 (GW182), RNA (exact match), Nonendonucleolytic RISC
Evidence (PubMed): 16284623, 17632058, 16289642, 17128271
Follows, from another pathway: Dicer cleaves double-stranded RNA to yield double-stranded siRNA (in Small interfering RNA (siRNA) biogenesis)

(2) Endonucleolytic RISC hydrolyzes target RNAs
Inputs: RNA (exact match)
Outputs: 2 Cleaved RNA with 5' Phosphate and 3' Hydroxyl
Takes place in: cytosol
Catalyst: Endonucleolytic RISC, RNA endonuclease activity (active unit: AGO2)
Where:
  Endonucleolytic RISC = any of AGO2:miRNA, AGO2:siRNA
  AGO2:miRNA = complex of AGO2, Ghost homologue of miRNA
  AGO2:siRNA = complex of AGO2, siRNA
Evidence (PubMed): 15800637, 12154197, 15260970, 18978028, 17632058, 15284456, 19470757, 16289642, 26140367
Follows, from another pathway: C3PO hydrolyzes cleaved passenger strand (in Small interfering RNA (siRNA) biogenesis)

(3) RISC binds inexactly matching target RNAs
Inputs: TNRC6 (GW182) + RNA (inexact match) + RISC
Outputs: TNRC6:RISC:Target RNA (inexact match)
Takes place in: cytosol
Where:
  RISC = any of Endonucleolytic RISC, Nonendonucleolytic RISC
  TNRC6:RISC:Target RNA (inexact match) = complex of TNRC6 (GW182), RNA (inexact match), RISC
Evidence (PubMed): 19398495, 19383768, 17632058, 28781232, 25568082, 18978028, 25359968, 19470757, 16284623, 24043833, 16289642, 26140367, 17128271, 18461144, 15014042
Follows, from another pathway: Removal of miRNA passenger strand (in MicroRNA (miRNA) biogenesis); C3PO hydrolyzes cleaved passenger strand (in Small interfering RNA (siRNA) biogenesis)

Members (7): AGO1, AGO2, AGO3, AGO4, TNRC6A, TNRC6B, TNRC6C